Chloroalkane and chloroalkene degradation - Nocardioides panacisoli
KEGG pathway npc00625
Organism: Nocardioides panacisoli (Prokaryotes > Bacteria > Actinomycetota > Nocardioides)
The steps and any description are KEGG's general ones. This genome's genes are matched to them by orthology.
Class: Metabolism > Xenobiotics biodegradation and metabolism

## Reactions
* Formaldehyde => Formate. 2 Formaldehyde + H2O <=> Formate + Methanol (R00614, EC 1.2.98.1). Catalysed by formaldehyde dismutase / methanol dehydrogenase: mdo (KUV85_09765).
* 1,2-Dichloroethane => 2-Chloroethanol. 1,2-Dichloroethane + H2O <=> 2-Chloroethanol + Hydrochloric acid (R05284, EC 3.8.1.5). Catalysed by haloalkane dehalogenase: KUV85_10700, KUV85_13650.
* Chloroacetaldehyde => Chloroacetic acid. Chloroacetaldehyde + NAD+ + H2O <=> Chloroacetic acid + NADH + H+ (R05286, EC 1.2.1.3). Catalysed by aldehyde dehydrogenase (NAD+): KUV85_01295, KUV85_09420, KUV85_16465.
* Chloroacetic acid => Glycolate. Chloroacetic acid + H2O <=> Glycolate + Hydrochloric acid (R05287, EC 3.8.1.2). Catalysed by 2-haloacid dehalogenase: KUV85_06585.
* trans-1,3-Dichloropropene => trans-3-Chloro-2-propene-1-ol. trans-1,3-Dichloropropene + H2O <=> trans-3-Chloro-2-propene-1-ol + Hydrochloric acid (R05367, EC 3.8.1.5). Catalysed by haloalkane dehalogenase: KUV85_10700, KUV85_13650.
* trans-3-Chloro-2-propene-1-ol => trans-3-Chloroallyl aldehyde. trans-3-Chloro-2-propene-1-ol + NAD+ <=> trans-3-Chloroallyl aldehyde + NADH + H+ (R05233, EC 1.1.1.1). Catalysed by alcohol dehydrogenase, propanol-preferring: KUV85_14805.
* trans-3-Chloroallyl aldehyde => trans-3-Chloroacrylic acid. trans-3-Chloroallyl aldehyde + H2O <=> trans-3-Chloroacrylic acid + 2 H+ (R05237, EC 1.2.1.3). Catalysed by aldehyde dehydrogenase (NAD+): KUV85_01295, KUV85_09420, KUV85_16465.
* cis-1,3-Dichloropropene => cis-3-Chloro-2-propene-1-ol. cis-1,3-Dichloropropene + H2O <=> cis-3-Chloro-2-propene-1-ol + Hydrochloric acid (R05368, EC 3.8.1.5). Catalysed by haloalkane dehalogenase: KUV85_10700, KUV85_13650.
* cis-3-Chloro-2-propene-1-ol => cis-3-Chloroallyl aldehyde. cis-3-Chloro-2-propene-1-ol + NAD+ <=> cis-3-Chloroallyl aldehyde + NADH + H+ (R05234, EC 1.1.1.1). Catalysed by alcohol dehydrogenase, propanol-preferring: KUV85_14805.
* cis-3-Chloroallyl aldehyde => cis-3-Chloroacrylic acid. cis-3-Chloroallyl aldehyde + H2O <=> cis-3-Chloroacrylic acid + 2 H+ (R05238, EC 1.2.1.3). Catalysed by aldehyde dehydrogenase (NAD+): KUV85_01295, KUV85_09420, KUV85_16465.
